One subsystem of Corynebacterium-Pseudopelargi (paromita98/RECONSTRUCTION-OF-GENOME-SCALE-METABOLIC-MODEL), a genome-scale metabolic model of Corynebacterium pseudopelargi: 14 reactions and 6 genes.

1. 4-hydroxybenzaldehyde:NAD+ oxidoreductase, EC 1.2.1.28
   H2O + NAD + p-Hydroxybenzaldehyde <-> 2 H+ + NADH + 4-Hydroxybenzoate  (cytosol)
   Genes: NZ_CP033898_1_1733882_1732407 or NZ_CP033898_1_1740714_1742144

2. Aromatic alcohol:NAD+ oxidoreductase, EC 1.1.1.90
   NAD + Phenylcarbinol <-> H+ + NADH + Benzaldehyde  (cytosol)

3. Benzaldehyde:NAD+ oxidoreductase, EC 1.2.1.29
   H2O + NAD + Benzaldehyde <-> 2 H+ + NADH + Benzoate  (cytosol)
   Genes: NZ_CP033898_1_149872_148388 or NZ_CP033898_1_1668525_1667101 or NZ_CP033898_1_1733882_1732407 or NZ_CP033898_1_1740702_1742135 or NZ_CP033898_1_743720_742254

4. cyclohexanol:NAD+ oxidoreductase, EC 1.1.1.90
   H+ + NADH + Cyclohexanone <-> NAD + Hexalin  (cytosol)

5. Phenylethylalcohol:NAD+ oxidoreductase, EC 1.1.1.90
   NAD + 2-phenylethanol <-> H+ + NADH + alpha-Tolualdehyde  (cytosol)

6. 4-Hydroxyphenylethanol:NAD+ oxidoreductase, EC 1.1.1.90
   NAD + Tyrosol <-> H+ + NADH + 4-Hydroxyphenylacetaldehyde  (cytosol)

7. p-Cumic alcohol:NAD+ oxidoreductase, EC 1.1.1.90
   NAD + p-Cumic alcohol <-> H+ + NADH + Cuminaldehyde  (cytosol)

8. 4-Methylbenzyl alcohol:NAD+ oxidoreductase, EC 1.1.1.90
   NAD + 4-Tolylcarbinol <-> H+ + NADH + p-Tolualdehyde  (cytosol)

9. p-Methylbenzaldehyde:NADP+ oxidoreductase, EC 1.2.1.28
   H2O + NADP + p-Tolualdehyde <-> 2 H+ + NADPH + Toluate  (cytosol)
   Genes: NZ_CP033898_1_1668525_1667101

10. Benzyl alcohol dehydrogenase, EC 1.1.1.90
   NAD + 3-methylbenzylalcohol <-> H+ + NADH + m-Tolualdehyde  (cytosol)

11. rxn03935, EC 1.2.1.28
   H2O + NADP + m-Tolualdehyde <-> 2 H+ + NADPH + m-toluate  (cytosol)
   Genes: NZ_CP033898_1_1668525_1667101

12. rxn03650, EC 1.1.1.90
   NAD + 2-Methylbenzyl alcohol <-> H+ + NADH + o-Tolualdehyde  (cytosol)

13. rxn03934, EC 1.2.1.28
   H2O + NADP + o-Tolualdehyde <-> 2 H+ + NADPH + o-Toluate  (cytosol)
   Genes: NZ_CP033898_1_1668525_1667101

14. 3-hydroxybenzaldehyde:NAD+ oxidoreductase, EC 1.2.1.28
   H2O + NAD + 3-Hydroxybenzaldehyde <-> 2 H+ + NADH + 3-Hydroxybenzoate  (cytosol)
   Genes: NZ_CP033898_1_1733882_1732407 or NZ_CP033898_1_1740714_1742144

Subsystem: toluene degradation to benzoate